A KEGG organism pathway
Organism: Sorex araneus (European shrew) (Eukaryotes > Animals > Mammals > Eulipotyphla)
Derived from the reference map by orthology, which does not show that the pathway is active here.

[Interactions and regulation (reference wiring, genes placed by orthology)]
KIT activates PIK3CB group (PIK3CB, PIK3CD, PIK3CA, PIK3R2, PIK3R1, PIK3R3), GRB2 and STAT3/STAT5B/101552631 [STAT5A].
GRB2 activates SOS1/SOS2.
SOS1/SOS2 activates HRAS/KRAS/NRAS.
HRAS/KRAS/NRAS activates PIK3CB group and BRAF/RAF1/ARAF.
PIK3CB group is linked to AKT1/AKT3/AKT2 via Phosphatidylinositol-3,4,5-trisphosphate.
AKT1/AKT3/AKT2 activates CHUK/IKBKB/IKBKG and MTOR by phosphorylation.
AKT1/AKT3/AKT2 inhibits BAD by phosphorylation.
CHUK/IKBKB/IKBKG acts indirectly on NFKB1/RELA.
MTOR activates RPS6KB2/RPS6KB1.
MTOR inhibits EIF4EBP1.
BRAF/RAF1/ARAF activates MAP2K1/MAP2K2 by phosphorylation.
MAP2K1/MAP2K2 activates MAPK1/MAPK3/101541587 [ERK] by phosphorylation.
STAT3/STAT5B/101552631 [STAT5A] induces expression of PIM1 and PIM2.
FLT3 activates PIK3CB group, GRB2 and STAT3/STAT5B/101552631 [STAT5A].
FLT3 inhibits CEBPA and SPI1.
SPI1 has lost its interaction with CD14 and ITGAM.
NRAS activates PIK3CB group and BRAF/RAF1/ARAF.
KRAS activates PIK3CB group and BRAF/RAF1/ARAF.
RUNX1 has lost its interaction with CSF1R, MPO and CSF2.
RUNX1/RUNX1T1 inhibits CEBPA and SPI1.
RUNX1/RUNX1T1 induces expression of JUP.
JUP induces expression of CCND1, MYC and PPARD.
JUP binds TCF7 group (TCF7, TCF7L1, TCF7L2, LEF1).
SPI1 has lost its interaction with CSF1R.
RARA/PML induces expression of CCNA1/CCNA2, JUP, RARA/ZBTB16 and MYC.
RARA/PML inhibits SPI1.
RARA/PML represses expression of CEBPE.
RARA/ZBTB16 induces expression of CCNA1/CCNA2 and JUP.
RARA/ZBTB16 represses expression of DUSP6.

[Genes]
PIK3CB (101542917): phosphatidylinositol 4,5-bisphosphate 3-kinase catalytic subunit beta isoform isoform X1 [K00922; EC 2.7.1.153]
PIK3CD (101548304): phosphatidylinositol 4,5-bisphosphate 3-kinase catalytic subunit delta isoform [K00922; EC 2.7.1.153]
PIK3CA (101556597): phosphatidylinositol 4,5-bisphosphate 3-kinase catalytic subunit alpha isoform [K00922; EC 2.7.1.153]
BAD (101549930): bcl2-associated agonist of cell death [K02158]
NFKB1 (101549580): nuclear factor NF-kappa-B p105 subunit [K02580]
TCF7 (101540913): transcription factor 7 [K02620]
PIK3R2 (101540938): phosphatidylinositol 3-kinase regulatory subunit beta [K02649]
PIK3R1 (101541868): phosphatidylinositol 3-kinase regulatory subunit alpha isoform X1 [K02649]
PIK3R3 (101547106): phosphatidylinositol 3-kinase regulatory subunit gamma isoform X1 [K02649]
HRAS (101546777): GTPase HRas [K02833]
SOS1 (101550972): LOW QUALITY PROTEIN: son of sevenless homolog 1 [K03099]
SOS2 (101555769): son of sevenless homolog 2 isoform X1 [K03099]
GRB2 (101544020): growth factor receptor-bound protein 2 isoform X1 [K04364]
BRAF (101550676): serine/threonine-protein kinase B-raf [K04365; EC 2.7.11.1]
RAF1 (101545329): RAF proto-oncogene serine/threonine-protein kinase isoform X1 [K04366; EC 2.7.11.1]
MAP2K1 (101550720): dual specificity mitogen-activated protein kinase kinase 1 [K04368; EC 2.7.12.2]
MAP2K2 (101555057): dual specificity mitogen-activated protein kinase kinase 2 [K04369; EC 2.7.12.2]
101541587: mitogen-activated protein kinase 1-like [K04371; EC 2.7.11.24]
MAPK1 (101545848): mitogen-activated protein kinase 1 isoform X1 [K04371; EC 2.7.11.24]
MAPK3 (101559341): mitogen-activated protein kinase 3 isoform X1 [K04371; EC 2.7.11.24]
MYC (101541387): myc proto-oncogene protein [K04377]
CD14 (101551488): monocyte differentiation antigen CD14 [K04391]
AKT1 (101543096): RAC-alpha serine/threonine-protein kinase isoform X1 [K04456; EC 2.7.11.1]
AKT3 (101543371): RAC-gamma serine/threonine-protein kinase isoform X1 [K04456; EC 2.7.11.1]
AKT2 (101559009): RAC-beta serine/threonine-protein kinase isoform X2 [K04456; EC 2.7.11.1]
CHUK (101538389): inhibitor of nuclear factor kappa-B kinase subunit alpha [K04467; EC 2.7.11.10]
TCF7L1 (101550691): transcription factor 7-like 1 [K04490]
TCF7L2 (101546297): transcription factor 7-like 2 isoform X2 [K04491]
LEF1 (101547696): lymphoid enhancer-binding factor 1 isoform X1 [K04492]
CCND1 (101555422): G1/S-specific cyclin-D1 [K04503]
PPARD (101556204): peroxisome proliferator-activated receptor delta isoform X1 [K04504]
RPS6KB2 (101550456): ribosomal protein S6 kinase beta-2 [K04688; EC 2.7.11.1]
RPS6KB1 (101553684): ribosomal protein S6 kinase beta-1 isoform X1 [K04688; EC 2.7.11.1]
STAT3 (101552896): signal transducer and activator of transcription 3 isoform X1 [K04692]
PIM1 (101548795): serine/threonine-protein kinase pim-1 [K04702; EC 2.7.11.1]
RELA (101543163): transcription factor p65 [K04735]
CSF1R (101544839): macrophage colony-stimulating factor 1 receptor [K05090; EC 2.7.10.1]
KIT (101547411): mast/stem cell growth factor receptor Kit isoform X2 [K05091; EC 2.7.10.1]
FLT3 (101545300): receptor-type tyrosine-protein kinase FLT3 [K05092; EC 2.7.10.1]
CSF2 (101537997): granulocyte-macrophage colony-stimulating factor [K05427]
ITGAM (101550876): integrin alpha-M [K06461]
CCNA1 (101553498): cyclin-A1 [K06627]
CCNA2 (101556698): cyclin-A2 [K06627]
MTOR (101554656): LOW QUALITY PROTEIN: serine/threonine-protein kinase mTOR [K07203; EC 2.7.11.1]
EIF4EBP1 (101546455): eukaryotic translation initiation factor 4E-binding protein 1 [K07205]
IKBKB (101540472): inhibitor of nuclear factor kappa-B kinase subunit beta [K07209; EC 2.7.11.10]
IKBKG (101536840): NF-kappa-B essential modulator isoform X1 [K07210]
KRAS (101557531): GTPase KRas isoform X1 [K07827]
NRAS (101559343): GTPase NRas [K07828]
RUNX1 (101541108): runt-related transcription factor 1 isoform X1 [K08367]
RARA (101542943): retinoic acid receptor alpha isoform X1 [K08527]
PIM2 (101555372): serine/threonine-protein kinase pim-2 [K08806; EC 2.7.11.1]
ARAF (101554406): serine/threonine-protein kinase A-Raf [K08845; EC 2.7.11.1]
CEBPA (101553119): CCAAT/enhancer-binding protein alpha [K09055]
SPI1 (101548532): transcription factor PU.1 [K09438]
CEBPE (101548315): CCAAT/enhancer-binding protein epsilon [K10051]
RUNX1T1 (101546348): protein CBFA2T1 isoform X1 [K10053]
PML (101549024): protein PML [K10054; EC 2.3.2.-]
ZBTB16 (101541682): zinc finger and BTB domain-containing protein 16 [K10055]
JUP (101555990): junction plakoglobin [K10056]
MPO (101554218): myeloperoxidase [K10789; EC 1.11.2.2]
101552631: signal transducer and activator of transcription 5A isoform X1 [K11223]
STAT5B (101552185): signal transducer and activator of transcription 5B isoform X1 [K11224]
DUSP6 (101541408): dual specificity protein phosphatase 6 isoform X1 [K21946; EC 3.1.3.16, 3.1.3.48]

This pathway is Acute myeloid leukemia - Sorex araneus (European shrew).
KEGG pathway sara05221
Class: Human Diseases > Cancer: specific types
